linoleate biosynthesis I (plants)

Organism: Arabidopsis thaliana Ler
Source: LerCyc enzyme list, placed on PMN pathways by enzyme name (computationally predicted pathway/genome database)

Identifier: PWY-5995
Pathway class: Linoleate Biosynthesis
Linked pathways: oleoyl-CoA -> oleate biosynthesis I (plants); a [glycerolipid]-linoleate -> α-linolenate biosynthesis I (plants and red algae)
Evidence in the reference record: curator inference

Summary (from the reference record of this pathway):
Linoleate (18:2) is a polyunsaturated fatty acid that is abundant in many vegetable oils, especially safflower and sunflower oils. It is an essential dietary requirement for all mammals that lack the delta12 desaturase that produces it. Linolenate (18:3), a further desaturated form from linoleate is the precursor of plant hormone jasmonic acids. Linoleate is derived from oleate (18:1). The second double bound was inserted after oleate is attached to lipids (see glycolipid desaturation, phospholipid desaturation). As depicted here, free oleate after released from oleoyl-[acp], is activated as oleoyl-CoA. Oleoyl-CoA is then incorporated into lipids and is further desaturated to linoleoyl groups.

Reaction steps:
1. oleoyl-CoA + a glycerolipid <=> a [glycerolipid]-oleate + coenzyme A (EC 2.3.1.23; RXN-9670)
   no enzyme is linked to this step in the database
2. a [glycerolipid]-oleate + 2 reduced ferredoxin [iron-sulfur] cluster + dioxygen + 2 H+ => a [glycerolipid]-linoleate + 2 oxidized ferredoxin [iron-sulfur] cluster + 2 H2O (EC 1.14.19.23; RXN-16036)
   no enzyme is linked to this step in the database
3. a [glycerolipid]-oleate + 2 ferrocytochrome b5 + dioxygen + 2 H+ => a [glycerolipid]-linoleate + 2 ferricytochrome b5 + 2 H2O (EC 1.14.19.22; RXN-9669)
   enzyme: oleoyl-lipid 12-desaturase, encoded by GENE-AXX17_AT4G35480, GENE-AXX17_AT3G12100
   follows step 1
4. a [glycerolipid]-linoleate + coenzyme A => linoleoyl-CoA + a glycerolipid (EC 2.3.1.23; RXN-16045)
   no enzyme is linked to this step in the database
   follows step 2

Genes (2): GENE-AXX17_AT4G35480, GENE-AXX17_AT3G12100
